One subsystem of EMBL GEMs Streptomyces virginiae NRRL ISP 5094, a genome-scale metabolic model of Streptomyces virginiae NRRL ISP 5094: 5 reactions and 6 genes.
The model file names no subsystems; reactions are grouped by the subsystem or pathway that their identifiers have in BiGG, VMH, KEGG or MetaCyc, so a group may be only a fragment of its pathway.

- 3-(4-Hydroxyphenyl)pyruvate + O2 -> CO2 + Homogentisate in the cytosol. 4 Hydroxyphenylpyruvateoxygen oxidoreductase (EC 1.13.11.27), encoded by WP_030825310.1 or WP_078905999.1.
- O2 + Homogentisate -> H+ + 4 Maleylacetoacetate in the cytosol. Homogentisateoxygen 1 2 oxidoreductase  decyclizing (EC 1.13.11.5), encoded by WP_030901955.1.
- 4 Maleylacetoacetate -> 4 Fumarylacetoacetate in the cytosol. Maleylacetoacetate isomerase (EC 5.2.1.2), no gene assigned.
- H2O + 4 Fumarylacetoacetate -> Acetoacetate + Fumarate + H+ in the cytosol. Fumarylacetoacetase (EC 3.7.1.2), encoded by WP_030831637.1.
- 2-Hydroxyhepta-2-4-dienedioate <-> 2-Oxohept-3-ene-1,7-dioate in the cytosol. 2-hydroxyhepta-2,4-diene-1,7-dioate isomerase, encoded by WP_030818834.1 or WP_030823639.1.

Genes: WP_030825310.1, WP_078905999.1, WP_030831637.1, WP_030901955.1, WP_030818834.1, WP_030823639.1

Subsystem: Tyrosine metabolism